Nitrate reduction (assimilation) in Nocardia terpenica

Class: Nitrogen metabolism. Proteins placed by automatic annotation (unreviewed entries).

Member: assimilatory sulfite reductase (ferredoxin) (EC 1.8.7.1). Genes: AWN90_02255 (A0A164KXG0)
  hydrogen sulfide + 6 oxidized [2Fe-2S]-[ferredoxin] + 3 H2O = sulfite + 6 reduced [2Fe-2S]-[ferredoxin] + 7 H(+) [RHEA:23132]
